Pathway: Glycerolipid metabolism - Brevibacillus parabrevis
KEGG pathway bpab00561
Organism: Brevibacillus parabrevis (Prokaryotes > Bacteria > Bacilli > Brevibacillus)
The steps and any description are KEGG's general ones. This genome's genes are matched to them by orthology.
Class: Metabolism > Lipid metabolism

Reactions
1-Acyl-sn-glycerol 3-phosphate => Phosphatidate. Phosphatidate + CoA <=> 1-Acyl-sn-glycerol 3-phosphate + Acyl-CoA (R02241, EC 2.3.1.51). Catalysed by 1-acyl-sn-glycerol-3-phosphate acyltransferase: PSE45_12090.
Glycerol => sn-Glycerol 3-phosphate. ATP + Glycerol <=> ADP + sn-Glycerol 3-phosphate (R00847, EC 2.7.1.30). Catalysed by glycerol kinase: glpK (PSE45_24075).
Acyl phosphate + sn-Glycerol 3-phosphate => 1-Acyl-sn-glycerol 3-phosphate. Acyl phosphate + sn-Glycerol 3-phosphate <=> 1-Acyl-sn-glycerol 3-phosphate + Orthophosphate (R12241, EC 2.3.1.275). Catalysed by acyl phosphate:glycerol-3-phosphate acyltransferase: plsY (PSE45_12125).
1,2-Diacyl-sn-glycerol => Phosphatidate. ATP + 1,2-Diacyl-sn-glycerol <=> ADP + Phosphatidate (R02240, EC 2.7.1.107). Catalysed by diacylglycerol kinase (ATP): PSE45_10135; diacylglycerol kinase (ATP): PSE45_03775.
1,2-Diacyl-sn-glycerol => 3-D-Glucosyl-1,2-diacylglycerol. UDP-glucose + 1,2-Diacyl-sn-glycerol <=> UDP + 3-D-Glucosyl-1,2-diacylglycerol (R02689, EC 2.4.1.315). Catalysed by processive 1,2-diacylglycerol beta-glucosyltransferase: PSE45_01215, PSE45_19165.
3-D-Glucosyl-1,2-diacylglycerol => Diglucosyldiacylglycerol. 3-D-Glucosyl-1,2-diacylglycerol + UDP-glucose <=> Diglucosyldiacylglycerol + UDP (R04377, EC 2.4.1.315). Catalysed by processive 1,2-diacylglycerol beta-glucosyltransferase: PSE45_01215, PSE45_19165.
D-Glyceraldehyde <=> D-Glycerate. D-Glyceraldehyde + NAD+ + H2O <=> D-Glycerate + NADH + H+ (R01752, EC 1.2.1.3). Catalysed by aldehyde dehydrogenase (NAD+): PSE45_14960.
D-Glycerate => 2-Phospho-D-glycerate. D-Glycerate + ATP <=> 2-Phospho-D-glycerate + ADP (R08572, EC 2.7.1.165). Catalysed by glycerate 2-kinase: PSE45_02495.
Glycerol <=> D-Glyceraldehyde. Glycerol + NADP+ <=> D-Glyceraldehyde + NADPH + H+ (R01041, EC 1.1.1.2). Catalysed by alcohol dehydrogenase (NADP+): PSE45_14470.
Acyl-[acyl-carrier protein] => Acyl phosphate. Acyl-[acyl-carrier protein] + Orthophosphate <=> Acyl phosphate + Acyl-carrier protein (R12240, EC 2.3.1.274). Catalysed by phosphate acyltransferase: plsX (PSE45_16675).
